Pyrroloquinoline quinone biosynthesis in Stutzerimonas kirkiae

Class: Cofactor biosynthesis. Proteins placed by automatic annotation (unreviewed entries).

Member: pyrroloquinoline-quinone synthase (EC 1.3.3.11). Genes: pqqC (DNJ96_16025, A0A4Q9QZN6)
  6-(2-amino-2-carboxyethyl)-7,8-dioxo-1,2,3,4,7,8-hexahydroquinoline-2,4-dicarboxylate + 3 O2 = pyrroloquinoline quinone + 2 H2O2 + 2 H2O + H(+) [RHEA:10692]
Member: PqqA peptide cyclase (EC 1.21.98.4). Genes: pqqE (DNJ96_16015, A0A4Q9QZF0)
  [PQQ precursor protein] + S-adenosyl-L-methionine = E-Y cross-linked-[PQQ precursor protein] + 5'-deoxyadenosine + L-methionine + H(+) [RHEA:56836]
Other members. Genes: pqqA (DNJ96_16035, A0A4Q9QZJ3), pqqB (DNJ96_16030, A0A4Q9R0U5), pqqD (DNJ96_16020, A0A4Q9R1W4), pqqF (DNJ96_01180, A0A4Q9RFF9)
